Organism: Aerosticca soli. Proteins placed by automatic annotation (unreviewed entries).

Sub-pathway: 2-amino-4-hydroxy-6-hydroxymethyl-7,8-dihydropteridine diphosphate from 7,8-dihydroneopterin triphosphate
Step 3 of 4: dihydroneopterin aldolase (EC 4.1.2.25); 7,8-dihydroneopterin epimerase (EC 5.1.99.8). Genes: ALSL_2652 (A0A2Z6E802)
  7,8-dihydroneopterin = 6-hydroxymethyl-7,8-dihydropterin + glycolaldehyde [RHEA:10540]
  7,8-dihydroneopterin = 7,8-dihydromonapterin [RHEA:45328]

Sub-pathway: 7,8-dihydrofolate from 2-amino-4-hydroxy-6-hydroxymethyl-7,8-dihydropteridine diphosphate and 4-aminobenzoate
Step 1 of 2: dihydropteroate synthase (EC 2.5.1.15). Genes: ALSL_1822 (A0A2Z6E7I7)
  (7,8-dihydropterin-6-yl)methyl diphosphate + 4-aminobenzoate = 7,8-dihydropteroate + diphosphate [RHEA:19949]
Step 2 of 2: tetrahydrofolate synthase (EC 6.3.2.17); dihydrofolate synthase (EC 6.3.2.12). Genes: ALSL_1322 (A0A2Z6E675)
  (6S)-5,6,7,8-tetrahydrofolyl-(gamma-L-Glu)(n) + L-glutamate + ATP = (6S)-5,6,7,8-tetrahydrofolyl-(gamma-L-Glu)(n+1) + ADP + phosphate + H(+) [RHEA:10580]
  7,8-dihydropteroate + L-glutamate + ATP = 7,8-dihydrofolate + ADP + phosphate + H(+) [RHEA:23584]
  (6R)-5,10-methylenetetrahydrofolyl-(gamma-L-Glu)(n) + L-glutamate + ATP = (6R)-5,10-methylenetetrahydrofolyl-(gamma-L-Glu)(n+1) + ADP + phosphate + H(+) [RHEA:51912]
  10-formyltetrahydrofolyl-(gamma-L-Glu)(n) + L-glutamate + ATP = 10-formyltetrahydrofolyl-(gamma-L-Glu)(n+1) + ADP + phosphate + H(+) [RHEA:51904]

Sub-pathway: 5,6,7,8-tetrahydrofolate from 7,8-dihydrofolate
Step 1 of 1: dihydrofolate reductase (EC 1.5.1.3). Genes: ALSL_2150 (A0A2Z6E6I2)
  (6S)-5,6,7,8-tetrahydrofolate + NADP(+) = 7,8-dihydrofolate + NADPH + H(+) [RHEA:15009]

Not placed at a step:
Other members. Genes: ALSL_1939 (A0A2Z6E7D6), ALSL_2651 (A0A2Z6E804)

Pathway: tetrahydrofolate biosynthesis (cofactor biosynthesis) in Aerosticca soli.
